Organism: Vibrio cincinnatiensis DSM 19608. Proteins placed by automatic annotation (unreviewed entries).

Sub-pathway: 7,8-dihydroneopterin triphosphate from GTP
Step 1 of 1: GTP cyclohydrolase I (EC 3.5.4.16). Genes: folE (SAMN02745782_00601, A0A1T4LIP6)
  GTP + H2O = 7,8-dihydroneopterin 3'-triphosphate + formate + H(+) [RHEA:17473]

Pathway: 7,8-dihydroneopterin triphosphate biosynthesis (cofactor biosynthesis) in Vibrio cincinnatiensis DSM 19608.
